Vesicle trafficking > endocytic trafficking > ESCRT-mediated sorting > ESCRT-II complex > component VPS25
Zea mays, MapMan bin assignment (PLAZA 5.0)

Identifier: 22.4.1.2.2
Parent bin: Vesicle trafficking > endocytic trafficking > ESCRT-mediated sorting > ESCRT-II complex

Genes assigned to this bin (1):
- LOC100283903 (vacuolar protein sorting protein 25)
